IMP biosynthesis via de novo pathway in Aspergillus fijiensis CBS 313.89

Class: Purine metabolism. Proteins placed by automatic annotation (unreviewed entries).

Sub-pathway: 5-amino-1-(5-phospho-D-ribosyl)imidazole from N(2)-formyl-N(1)-(5-phospho-D-ribosyl)glycinamide
Step 1 of 2: phosphoribosylformylglycinamidine synthase (EC 6.3.5.3). Genes: BO72DRAFT_446188 (A0A8G1W1G4)
  N(2)-formyl-N(1)-(5-phospho-beta-D-ribosyl)glycinamide + L-glutamine + ATP + H2O = 2-formamido-N(1)-(5-O-phospho-beta-D-ribosyl)acetamidine + L-glutamate + ADP + phosphate + H(+) [RHEA:17129]
Step 2 of 2: phosphoribosylformylglycinamidine cyclo-ligase (EC 6.3.3.1); phosphoribosylamine--glycine ligase (EC 6.3.4.13). Genes: BO72DRAFT_446063 (A0A8G1RUG7)
  2-formamido-N(1)-(5-O-phospho-beta-D-ribosyl)acetamidine + ATP = 5-amino-1-(5-phospho-beta-D-ribosyl)imidazole + ADP + phosphate + H(+) [RHEA:23032]
  5-phospho-beta-D-ribosylamine + glycine + ATP = N(1)-(5-phospho-beta-D-ribosyl)glycinamide + ADP + phosphate + H(+) [RHEA:17453]

Sub-pathway: 5-amino-1-(5-phospho-D-ribosyl)imidazole-4-carboxylate from 5-amino-1-(5-phospho-D-ribosyl)imidazole (carboxylase route)
Step 1 of 1: phosphoribosylaminoimidazole carboxylase (EC 4.1.1.21). Genes: BO72DRAFT_450922 (A0A8G1RHV7)
  5-amino-1-(5-phospho-D-ribosyl)imidazole-4-carboxylate + H(+) = 5-amino-1-(5-phospho-beta-D-ribosyl)imidazole + CO2 [RHEA:10792]

Sub-pathway: 5-amino-1-(5-phospho-D-ribosyl)imidazole-4-carboxamide from 5-amino-1-(5-phospho-D-ribosyl)imidazole-4-carboxylate
Step 2 of 2: adenylosuccinate lyase (EC 4.3.2.2). Genes: BO72DRAFT_453598 (A0A8G1RE36)
  N(6)-(1,2-dicarboxyethyl)-AMP = fumarate + AMP [RHEA:16853]
  (2S)-2-[5-amino-1-(5-phospho-beta-D-ribosyl)imidazole-4-carboxamido]succinate = 5-amino-1-(5-phospho-beta-D-ribosyl)imidazole-4-carboxamide + fumarate [RHEA:23920]

Sub-pathway: IMP from 5-formamido-1-(5-phospho-D-ribosyl)imidazole-4-carboxamide
Step 1 of 1: IMP cyclohydrolase (EC 3.5.4.10); phosphoribosylaminoimidazolecarboxamide formyltransferase (EC 2.1.2.3). Genes: BO72DRAFT_445239 (A0A8G1W188)
  IMP + H2O = 5-formamido-1-(5-phospho-D-ribosyl)imidazole-4-carboxamide [RHEA:18445]
  (6R)-10-formyltetrahydrofolate + 5-amino-1-(5-phospho-beta-D-ribosyl)imidazole-4-carboxamide = 5-formamido-1-(5-phospho-D-ribosyl)imidazole-4-carboxamide + (6S)-5,6,7,8-tetrahydrofolate [RHEA:22192]

Sub-pathway: N(1)-(5-phospho-D-ribosyl)glycinamide from 5-phospho-alpha-D-ribose 1-diphosphate
Step 1 of 2: amidophosphoribosyltransferase (EC 2.4.2.14). Genes: BO72DRAFT_138672 (A0A8G1S169)
  5-phospho-beta-D-ribosylamine + L-glutamate + diphosphate = 5-phospho-alpha-D-ribose 1-diphosphate + L-glutamine + H2O [RHEA:14905]

Not placed at a step:
Other members. Genes: BO72DRAFT_448691 (A0A8G1RRQ8)
